# Tyrosine metabolism - Ailuropoda melanoleuca (giant panda)
KEGG pathway aml00350
Organism: Ailuropoda melanoleuca (giant panda) (Eukaryotes > Animals > Mammals > Carnivora)
The steps and any description are KEGG's general ones. This genome's genes are matched to them by orthology.
Class: Metabolism > Amino acid metabolism

[Tyrosine degradation, tyrosine => homogentisate (module M00044, complete in this genome)]
1. L-Tyrosine => 3-(4-Hydroxyphenyl)pyruvate. L-Tyrosine + 2-Oxoglutarate <=> 3-(4-Hydroxyphenyl)pyruvate + L-Glutamate (R00734, EC 2.6.1.1, 2.6.1.5). Catalysed by tyrosine aminotransferase: TAT (100483605); aspartate aminotransferase, cytoplasmic: GOT1 (100465209); aspartate aminotransferase, mitochondrial: GOT2 (100474677). Alternatively: L-Tyrosine + H2O + Oxygen <=> 3-(4-Hydroxyphenyl)pyruvate + Ammonia + Hydrogen peroxide (R00729, EC 1.4.3.2). Catalysed by L-amino-acid oxidase: IL4I1 (100465325), 100476680.
2. 3-(4-Hydroxyphenyl)pyruvate => Homogentisate. 3-(4-Hydroxyphenyl)pyruvate + Oxygen <=> Homogentisate + CO2 (R02521, EC 1.13.11.27). Catalysed by 4-hydroxyphenylpyruvate dioxygenase: HPD (100467540).
3. Homogentisate => 4-Maleylacetoacetate. Homogentisate + Oxygen <=> 4-Maleylacetoacetate (R02519, EC 1.13.11.5). Catalysed by homogentisate 1,2-dioxygenase: HGD (100476996).
4. 4-Maleylacetoacetate <=> 4-Fumarylacetoacetate (R03181, EC 5.2.1.2). Catalysed by maleylacetoacetate isomerase: GSTZ1 (100484214).
5. 4-Fumarylacetoacetate => Acetoacetate + Fumarate. Acetoacetate + Fumarate <=> 4-Fumarylacetoacetate + H2O (R01364, EC 3.7.1.2). Catalysed by fumarylacetoacetase: FAH (100468497).

[Catecholamine biosynthesis, tyrosine => dopamine => noradrenaline => adrenaline (module M00042, complete in this genome)]
1. L-Tyrosine => 3,4-Dihydroxy-L-phenylalanine. L-Tyrosine + Oxygen <=> 3,4-Dihydroxy-L-phenylalanine + H2O (R00731, EC 1.14.18.1). Catalysed by tyrosinase: TYR (100475022). Alternatively: Tetrahydrobiopterin + L-Tyrosine + Oxygen <=> 3,4-Dihydroxy-L-phenylalanine + Dihydrobiopterin + H2O (R01815, EC 1.14.16.2). Catalysed by tyrosine 3-monooxygenase: TH (100483681).
2. 3,4-Dihydroxy-L-phenylalanine => Dopamine. 3,4-Dihydroxy-L-phenylalanine <=> Dopamine + CO2 (R02080, EC 4.1.1.28). Catalysed by aromatic-L-amino-acid/L-tryptophan decarboxylase: DDC (100475392).
3. Dopamine => L-Noradrenaline. Dopamine + 2 Ascorbate + Oxygen <=> L-Noradrenaline + 2 Monodehydroascorbate + H2O (R02535, EC 1.14.17.1). Catalysed by dopamine beta-monooxygenase: DBH (100480347).
4. L-Noradrenaline => L-Adrenaline. S-Adenosyl-L-methionine + L-Noradrenaline <=> S-Adenosyl-L-homocysteine + L-Adrenaline (R02533, EC 2.1.1.28). Catalysed by phenylethanolamine N-methyltransferase: PNMT (100480535).

[Thyroid hormone biosynthesis, tyrosine => triiodothyronine/thyroxine (module M00043, complete in this genome)]
1. L-Tyrosine => 3-Iodo-L-tyrosine. Hydroiodic acid + 3-Iodo-L-tyrosine <=> Iodine + L-Tyrosine (R03539, EC 1.11.1.8). Catalysed by thyroid peroxidase: TPO (100482359).
2. 3-Iodo-L-tyrosine => 3,5-Diiodo-L-tyrosine. Hydroiodic acid + 3,5-Diiodo-L-tyrosine <=> 3-Iodo-L-tyrosine + Iodine (R03973, EC 1.11.1.8). Catalysed by thyroid peroxidase: TPO.
3. 3,5-Diiodo-L-tyrosine => Triiodothyronine. 3-Iodo-L-tyrosine + 3,5-Diiodo-L-tyrosine + Hydrogen peroxide <=> Triiodothyronine + Dehydroalanine + 2 H2O (R03953, EC 1.11.1.8). Catalysed by thyroid peroxidase: TPO.
4. From the product of step 2: 3,5-Diiodo-L-tyrosine => Thyroxine. 2 3,5-Diiodo-L-tyrosine + Hydrogen peroxide <=> Thyroxine + Dehydroalanine + 2 H2O (R03208, EC 1.11.1.8). Catalysed by thyroid peroxidase: TPO.

[Further reactions]
- 3,4-Dihydroxyphenylacetaldehyde => 3,4-Dihydroxyphenylacetate. 3,4-Dihydroxyphenylacetaldehyde + NAD+ + H2O <=> 3,4-Dihydroxyphenylacetate + NADH + H+ (R03300, EC 1.2.1.5). Catalysed by aldehyde dehydrogenase (NAD(P)+): ALDH3B1 (100467748), ALDH1A3 (100467752), ALDH3A1 (100482437), ALDH3B2 (100467493).
- 3,4-Dihydroxyphenylacetaldehyde => 3,4-Dihydroxyphenylacetate. 3,4-Dihydroxyphenylacetaldehyde + NADP+ + H2O <=> 3,4-Dihydroxyphenylacetate + NADPH + H+ (R03302, EC 1.2.1.5). Catalysed by aldehyde dehydrogenase (NAD(P)+): ALDH3B1, ALDH1A3, ALDH3A1, ALDH3B2.
- L-Dopachrome <=> 5,6-Dihydroxyindole-2-carboxylate (R03673, EC 5.3.3.12). Catalysed by dopachrome tautomerase: DCT (100467156).
- 5,6-Dihydroxyindole-2-carboxylate => 5,6-Indolequinone-2-carboxylic acid. 2 5,6-Dihydroxyindole-2-carboxylate + Oxygen <=> 2 5,6-Indolequinone-2-carboxylic acid + 2 H2O (R08965, EC 1.14.18.-). Catalysed by tyrosinase-related protein 1: TYRP1 (100470200).
- 5,6-Dihydroxyindole => Indole-5,6-quinone. 2 5,6-Dihydroxyindole + Oxygen <=> 2 Indole-5,6-quinone + 2 H2O (R04884, EC 1.14.18.1). Catalysed by tyrosinase: TYR.
- L-Tyrosine => Tyramine. L-Tyrosine <=> Tyramine + CO2 (R00736, EC 4.1.1.28). Catalysed by aromatic-L-amino-acid/L-tryptophan decarboxylase: DDC.
- Tyramine => 4-Hydroxyphenylacetaldehyde. Tyramine + H2O + Oxygen <=> 4-Hydroxyphenylacetaldehyde + Ammonia + Hydrogen peroxide (R02382, EC 1.4.3.21, 1.4.3.4). Catalysed by monoamine oxidase: MAOB (100468604), MAOA (100468852); primary-amine oxidase: AOC2 (100481510), 100474209, 100474468.
- 4-Hydroxyphenylacetaldehyde <=> 4-Hydroxyphenylacetate. 4-Hydroxyphenylacetaldehyde + NAD+ + H2O <=> 4-Hydroxyphenylacetate + NADH + H+ (R02695, EC 1.2.1.5). Catalysed by aldehyde dehydrogenase (NAD(P)+): ALDH3B1, ALDH1A3, ALDH3A1, ALDH3B2.
- 3-Fumarylpyruvate => Pyruvate + Fumarate. 3-Fumarylpyruvate + H2O <=> Fumarate + Pyruvate (R01085, EC 3.7.1.5). Catalysed by acylpyruvate hydrolase: FAHD1 (100478980).
- Gentisate aldehyde => 2,5-Dihydroxybenzoate. 2,5-Dihydroxybenzoate + Hydrogen peroxide <=> Gentisate aldehyde + Oxygen + H2O (R02657, EC 1.2.3.1). Catalysed by aldehyde oxidase: AOX2 (100471086), AOX1 (100474367), AOX4 (100470835).
- 4-Hydroxyphenylacetaldehyde <=> 4-Hydroxyphenylacetate. 4-Hydroxyphenylacetaldehyde + NADP+ + H2O <=> 4-Hydroxyphenylacetate + NADPH + H+ (R02697, EC 1.2.1.5). Catalysed by aldehyde dehydrogenase (NAD(P)+): ALDH3B1, ALDH1A3, ALDH3A1, ALDH3B2.
- L-Tyrosine => Dopaquinone. 3,4-Dihydroxy-L-phenylalanine + L-Tyrosine + Oxygen <=> Dopaquinone + 3,4-Dihydroxy-L-phenylalanine + H2O (R02078, EC 1.14.18.1). Catalysed by tyrosinase: TYR.
- 3-(4-Hydroxyphenyl)pyruvate <=> 2-Hydroxy-3-(4-hydroxyphenyl)propenoate (R03342, EC 5.3.2.1). Catalysed by phenylpyruvate tautomerase: MIF (100480443).
- Dopamine => 3,4-Dihydroxyphenylacetaldehyde. Dopamine + H2O + Oxygen <=> 3,4-Dihydroxyphenylacetaldehyde + Ammonia + Hydrogen peroxide (R04300, EC 1.4.3.21, 1.4.3.4). Catalysed by monoamine oxidase: MAOB, MAOA; primary-amine oxidase: AOC2, 100474209, 100474468.
- 3-Methoxytyramine => 3-Methoxy-4-hydroxyphenylacetaldehyde. 3-Methoxytyramine + H2O + Oxygen <=> 3-Methoxy-4-hydroxyphenylacetaldehyde + Hydrogen peroxide + Ammonia (R04890, EC 1.4.3.4). Catalysed by monoamine oxidase: MAOB, MAOA.
- 3-Methoxy-4-hydroxyphenylacetaldehyde => Homovanillate. 3-Methoxy-4-hydroxyphenylacetaldehyde + NAD+ + H2O <=> Homovanillate + NADH + H+ (R04888, EC 1.2.1.5). Catalysed by aldehyde dehydrogenase (NAD(P)+): ALDH3B1, ALDH1A3, ALDH3A1, ALDH3B2.
- 3-Methoxy-4-hydroxyphenylacetaldehyde => Homovanillate. 3-Methoxy-4-hydroxyphenylacetaldehyde + NADP+ + H2O <=> Homovanillate + NADPH + H+ (R04889, EC 1.2.1.5). Catalysed by aldehyde dehydrogenase (NAD(P)+): ALDH3B1, ALDH1A3, ALDH3A1, ALDH3B2.
- L-Noradrenaline => 3,4-Dihydroxymandelaldehyde. L-Noradrenaline + H2O + Oxygen <=> 3,4-Dihydroxymandelaldehyde + Ammonia + Hydrogen peroxide (R02532, EC 1.4.3.4). Catalysed by monoamine oxidase: MAOB, MAOA.
- 3,4-Dihydroxymandelaldehyde <=> 3,4-Dihydroxymandelate. 3,4-Dihydroxymandelaldehyde + NAD+ + H2O <=> 3,4-Dihydroxymandelate + NADH + H+ (R04882, EC 1.2.1.5). Catalysed by aldehyde dehydrogenase (NAD(P)+): ALDH3B1, ALDH1A3, ALDH3A1, ALDH3B2.
- 3,4-Dihydroxymandelaldehyde <=> 3,4-Dihydroxymandelate. 3,4-Dihydroxymandelaldehyde + NADP+ + H2O <=> 3,4-Dihydroxymandelate + NADPH + H+ (R04883, EC 1.2.1.5). Catalysed by aldehyde dehydrogenase (NAD(P)+): ALDH3B1, ALDH1A3, ALDH3A1, ALDH3B2.
- L-Normetanephrine => 3-Methoxy-4-hydroxyphenylglycolaldehyde. L-Normetanephrine + H2O + Oxygen <=> 3-Methoxy-4-hydroxyphenylglycolaldehyde + Ammonia + Hydrogen peroxide (R04893, EC 1.4.3.4). Catalysed by monoamine oxidase: MAOB, MAOA.
- 3-Methoxy-4-hydroxyphenylglycolaldehyde => 3-Methoxy-4-hydroxymandelate. 3-Methoxy-4-hydroxyphenylglycolaldehyde + NAD+ + H2O <=> 3-Methoxy-4-hydroxymandelate + NADH + H+ (R04891, EC 1.2.1.5). Catalysed by aldehyde dehydrogenase (NAD(P)+): ALDH3B1, ALDH1A3, ALDH3A1, ALDH3B2.
- 3-Methoxy-4-hydroxyphenylglycolaldehyde => 3-Methoxy-4-hydroxymandelate. 3-Methoxy-4-hydroxyphenylglycolaldehyde + NADP+ + H2O <=> 3-Methoxy-4-hydroxymandelate + NADPH + H+ (R04892, EC 1.2.1.5). Catalysed by aldehyde dehydrogenase (NAD(P)+): ALDH3B1, ALDH1A3, ALDH3A1, ALDH3B2.
- L-Adrenaline => 3,4-Dihydroxymandelaldehyde. L-Adrenaline + H2O + Oxygen <=> 3,4-Dihydroxymandelaldehyde + Methylamine + Hydrogen peroxide (R02919, EC 1.4.3.4). Catalysed by monoamine oxidase: MAOB, MAOA.
- L-Metanephrine => 3-Methoxy-4-hydroxyphenylglycolaldehyde. L-Metanephrine + H2O + Oxygen <=> 3-Methoxy-4-hydroxyphenylglycolaldehyde + Hydrogen peroxide + Methylamine (R04894, EC 1.4.3.4). Catalysed by monoamine oxidase: MAOB, MAOA.
- 3,4-Dihydroxyphenylethyleneglycol <=> 3,4-Dihydroxymandelaldehyde. 3,4-Dihydroxyphenylethyleneglycol + NAD+ <=> 3,4-Dihydroxymandelaldehyde + NADH + H+ (R04880, EC 1.1.1.1). Catalysed by S-(hydroxymethyl)glutathione dehydrogenase / alcohol dehydrogenase: ADH5 (100466093); alcohol dehydrogenase 1/7: 100479522; alcohol dehydrogenase 4: ADH4 (100466338).

[Other genes on the map]
- HEMK1 (100480346): hemK methyltransferase family member 1-like [K00599, K02493; EC 2.1.1.-, 2.1.1.297]
- METTL6 (100481820): methyltransferase-like protein 6-like [K00599; EC 2.1.1.-]

[Compounds on the reference map, across all species]
Pyruvate; Succinate; L-Tyrosine; Fumarate; Phenol; Acetoacetate; Succinate semialdehyde; 3,4-Dihydroxy-L-phenylalanine; Tyramine; Hydroquinone; Homogentisate; L-Noradrenaline; 2,5-Dihydroxybenzoate; 4-Hydroxyphenylacetate; L-Adrenaline; 4-Coumarate; Dopaquinone; 4-Maleylacetoacetate; 3,5-Diiodo-L-tyrosine; 4-Fumarylacetoacetate; 3,4-Dihydroxyphenylacetate; 3-(4-Hydroxyphenyl)pyruvate; Maleic acid; L-Dopachrome; Thyroxine; Rosmarinate; Maleylpyruvate; N-Methyltyramine; Triiodothyronine; 3-Fumarylpyruvate; 3-Iodo-L-tyrosine; 2-Oxohept-3-enedioate; 4-Chlorophenylacetate; Dopamine; 4-Hydroxyphenylacetaldehyde; (R)-3-(4-Hydroxyphenyl)lactate; 3,4-Dihydroxyphenylacetaldehyde; 3-(3,4-Dihydroxyphenyl)pyruvate; 5-Carboxy-2-oxohept-3-enedioate; 5,6-Dihydroxyindole-2-carboxylate; 5-Carboxymethyl-2-hydroxymuconate; 3-Amino-3-(4-hydroxyphenyl)propanoate; 2-Hydroxy-5-carboxymethylmuconate semialdehyde; 4-(L-Alanin-3-yl)-2-hydroxy-cis,cis-muconate 6-semialdehyde; 5-(L-Alanin-3-yl)-2-hydroxy-cis,cis-muconate 6-semialdehyde; 4-Hydroxyphenylacetyl-CoA; 2-Hydroxy-3-(4-hydroxyphenyl)propenoate; 3,4-Dihydroxyphenylethyleneglycol; 3,4-Dihydroxymandelaldehyde; 5,6-Dihydroxyindole; Indole-5,6-quinone; 3,4-Dihydroxymandelate; 3-Methoxy-4-hydroxyphenylacetaldehyde; Homovanillate; 3-Methoxy-4-hydroxyphenylglycolaldehyde; 3-Methoxy-4-hydroxymandelate; Gentisate aldehyde; 3-Methoxytyramine; L-Metanephrine; L-Normetanephrine; 3-Hydroxyphenylacetate; 3-Methoxy-4-hydroxyphenylethyleneglycol; 4-Hydroxyphenylacetylglutamic acid; p-Hydroxyphenylacetylglycine; 2-Hydroxyhepta-2,4-dienedioate; 2-Carboxy-2,3-dihydro-5,6-dihydroxyindole; 4-Hydroxyphenylethanol; Salidroside; Stizolobate; Stizolobinate; Hordenine; 2,4-Dihydroxyhept-2-enedioate; 3,4-Dihydroxyphenylpropanoate; Cysteinyldopa; Phaeomelanin; Eumelanin; 5,6-Indolequinone-2-carboxylic acid; (R)-3-(3,4-Dihydroxyphenyl)lactate

[Modules complete in this genome]
- Thyroid hormone biosynthesis, tyrosine => triiodothyronine/thyroxine (M00043)
- Catecholamine biosynthesis, tyrosine => dopamine => noradrenaline => adrenaline (M00042)
- Tyrosine degradation, tyrosine => homogentisate (M00044)

[Related pathways]
- Citrate cycle (TCA cycle); Phenylalanine metabolism; Phenylalanine, tyrosine and tryptophan biosynthesis; Pyruvate metabolism; Butanoate metabolism
